Organism: Salimicrobium halophilum. Proteins placed by automatic annotation (unreviewed entries).

Sub-pathway: 1,4-dihydroxy-2-naphthoate from chorismate
Step 1 of 7: isochorismate synthase (EC 5.4.4.2). Genes: menF (SAMN04490247_2627, A0A1G8VBU2)
  chorismate = isochorismate [RHEA:18985]
Step 2 of 7: 2-succinyl-5-enolpyruvyl-6-hydroxy-3-cyclohexene-1-carboxylic-acid synthase (EC 2.2.1.9). Genes: menD (SAMN04490247_2628, A0A1G8VBD7)
  isochorismate + 2-oxoglutarate + H(+) = 5-enolpyruvoyl-6-hydroxy-2-succinyl-cyclohex-3-ene-1-carboxylate + CO2 [RHEA:25593]
Step 3 of 7: 2-succinyl-6-hydroxy-2,4-cyclohexadiene-1-carboxylate synthase (EC 4.2.99.20). Genes: menH (SAMN04490247_2629, A0A1G8VBF8)
  5-enolpyruvoyl-6-hydroxy-2-succinyl-cyclohex-3-ene-1-carboxylate = (1R,6R)-6-hydroxy-2-succinyl-cyclohexa-2,4-diene-1-carboxylate + pyruvate [RHEA:25597]
Step 4 of 7: o-succinylbenzoate synthase (EC 4.2.1.113). Genes: menC (SAMN04490247_0904, A0A1G8R9E6)
  (1R,6R)-6-hydroxy-2-succinyl-cyclohexa-2,4-diene-1-carboxylate = 2-succinylbenzoate + H2O [RHEA:10196]
Step 5 of 7: o-succinylbenzoate--CoA ligase (EC 6.2.1.26). Genes: menE (SAMN04490247_2632, A0A1G8VBG7)
  2-succinylbenzoate + ATP + CoA = 2-succinylbenzoyl-CoA + AMP + diphosphate [RHEA:17009]
Step 6 of 7: 1,4-dihydroxy-2-naphthoyl-CoA synthase (EC 4.1.3.36). Genes: menB (SAMN04490247_2630, A0A1G8VBU9)
  2-succinylbenzoyl-CoA + H(+) = 1,4-dihydroxy-2-naphthoyl-CoA + H2O [RHEA:26562]

Not placed at a step:
Other members. Genes: SAMN04490247_2633 (A0A1G8VBI8)

Pathway: 1,4-dihydroxy-2-naphthoate biosynthesis (quinol/quinone metabolism) in Salimicrobium halophilum.
